DTTP biosynthesis in Streptococcus hillyeri

Class: Pyrimidine metabolism. Proteins placed by automatic annotation (unreviewed entries).

Member: thymidylate synthase (EC 2.1.1.45). Genes: thyA (EAF07_02800, A0A3L9DWV3)
  dUMP + (6R)-5,10-methylene-5,6,7,8-tetrahydrofolate = 7,8-dihydrofolate + dTMP [RHEA:12104]
